D-alanine biosynthesis in Pontibacillus marinus BH030004 = DSM 16465

Class: Amino-acid biosynthesis. Proteins placed by automatic annotation (unreviewed entries).

Sub-pathway: D-alanine from L-alanine
Step 1 of 1: alanine racemase (EC 5.1.1.1). Genes: N783_09100 (A0A0A5G6Z6)
  L-alanine = D-alanine [RHEA:20249]
